# AKAP13
Organism: Homo sapiens
Evidence: text mining, prediction, high-throughput screens or automatic expansion of pathway diagrams; not curated as such by hand
Identifier: Q12802
Protein name: A-kinase anchor protein 13

Text-mined or predicted regulation:
- EGF (Pro-epidermal growth factor) acts on AKAP13 [BEL-Large-Corpus; PMID 17081983]
- E2F4 (Transcription factor E2F4) regulates transcription of AKAP13 [HTRIdb, PAZAR, DoRothEA confidence D; PMID 17531812]
- Transcription factors without a cited paper, each regulates transcription of AKAP13: AHR, ATF2, BATF, BCL11A, BCL6, BHLHE40, CEBPB, CREB1, CREM, EBF1, ELF3, ERG, ETV6, FLI1, FOSL2, FOXA2, FOXM1, GABPA, GATA1, GATA6, GTF2B, HIF1A, IRF4, KLF6, KMT2A, MAF, MEF2A, MEF2C, MEIS1, MYB, NFATC1, NFE2, NFIC, NFKB1, NFKB2, NR3C1, ONECUT1, PAX5, POU2F2, PPARG, PROX1, RARA, RBPJ, RELA, RELB, RFX5, RUNX2, RUNX3, SATB1, SIX2, SMAD4, SOX2, SP1, SPIB, STAT5A, TBX21, TCF12, TCF3, TCF7, TERF1, TERF2, YY1, ZBED1, ZNF207 [ReMap, DoRothEA confidence D]; ATF3 [JASPAR, ReMap, DoRothEA confidence C]; CDX2 [HOCOMOCO, JASPAR, ReMap, DoRothEA confidence C]; CEBPA, FOXA1, GATA2, HNF4A, RUNX1, SPI1, TAL1 [PAZAR, ReMap, DoRothEA confidence B]; CTCF, EGR1, GATA3, MITF, PRDM14, TFAP2C [PAZAR, DoRothEA confidence D]; ETS1 [ARACNe-GTEx, PAZAR, DoRothEA confidence D]; FOS [HOCOMOCO, PAZAR, DoRothEA confidence C]; FOXO1, STAT5B [ARACNe-GTEx, ReMap, DoRothEA confidence C]; FOXP1, HOXB13, JUNB, MAFB, NR4A1 [HOCOMOCO, ReMap, DoRothEA confidence C]; PBX3 [ENCODE-proximal, ReMap, DoRothEA confidence D]; STAT1 [JASPAR, PAZAR, ReMap, DoRothEA confidence B]; STAT3 [ARACNe-GTEx, HOCOMOCO, ReMap, DoRothEA confidence B]
- Phosphorylation at Ser1559 by EGF [BEL-Large-Corpus; PMID 17081983]
- Phosphorylation at Ser1582 by EGF [BEL-Large-Corpus; PMID 17081983]